Proline degradation: orthologous groups in bacteria and archaea

Protein families (COGs) that take part:

- AdhE (COG1012): Succinate-semialdehyde dehydrogenase; EC 1.2.1.16. Reaction: (1) succinate semialdehyde + NADP(+) + H2O = succinate + NADPH + 2 H(+). (2) succinate semialdehyde + NAD(+) + H2O = succinate + NADH + 2 H(+). Category: Amino acid transport and metabolism. Found in 2054 of 2296 genomes (most in Gammaproteobacteria 295, Alphaproteobacteria 282, Actinomycetota 249, Bacteroidota 176). PDB 1A4S
- PutA (COG0506): Proline dehydrogenase; EC 1.5.5.2. Reaction: L-proline + a quinone = (S)-1-pyrroline-5-carboxylate + a quinol + H(+). Category: Amino acid transport and metabolism. Found in 1366 of 2296 genomes (most in Alphaproteobacteria 255, Gammaproteobacteria 229, Actinomycetota 203, Bacteroidota 167). PDB 5KF6
